Nucleotide Salvage Pathway in Streptomyces catenulae NRRL B 2342
Subsystem of EMBL GEMs Streptomyces catenulae NRRL B 2342, a genome-scale metabolic model of Streptomyces catenulae NRRL B 2342. It holds 91 reactions and 71 genes.
The model file names no subsystems; reactions are grouped by the subsystem or pathway that their identifiers have in BiGG, VMH, KEGG or MetaCyc, so a group may be only a fragment of its pathway.

reaction | equation | compartment | EC | gene rule | PMID
ADA: Adenosine deaminase | Adenosine + H+ + H2O -> Inosine + Ammonium | cytosol | 3.5.4.4 | WP_030284694.1 or WP_030286861.1 or WP_030289246.1 | -
PUNP5: Purine-nucleoside phosphorylase (Inosine) | Inosine + Phosphate <-> Hypoxanthine + Alpha-D-Ribose 1-phosphate | cytosol | 2.4.2.15 | WP_030284726.1 | -
HXAND: Hypoxanthine dehydrogenase | H2O + Hypoxanthine + NAD+ -> H+ + NADH + Xanthine | cytosol | 1.17.1.4 | WP_030280195.1 or WP_030280199.1 or WP_030287543.1 or WP_051739433.1 or (WP_030280088.1 and WP_030280194.1 and WP_030281295.1) | -
PUNP7: Purine-nucleoside phosphorylase (Xanthosine) | Phosphate + Xanthosine <-> Alpha-D-Ribose 1-phosphate + Xanthine | cytosol | 2.4.2.1 | WP_030284726.1 | -
PUNP1: Purine-nucleoside phosphorylase (Adenosine) | Adenosine + Phosphate <-> Adenine + Alpha-D-Ribose 1-phosphate | cytosol | 2.4.2.1 | WP_030284726.1 | -
ADD: Adenine deaminase | Adenine + H+ + H2O -> Hypoxanthine + Ammonium | cytosol | 3.5.4.2 | WP_030281383.1 | -
HXPRT: Hypoxanthine phosphoribosyltransferase (Hypoxanthine) | Hypoxanthine + 5-Phospho-alpha-D-ribose 1-diphosphate -> IMP + Diphosphate | cytosol | 2.4.2.8 | WP_030284500.1 or WP_030288495.1 | -
PUNP6: Purine-nucleoside phosphorylase (Deoxyinosine) | Deoxyinosine + Phosphate <-> 2-Deoxy-D-ribose 1-phosphate + Hypoxanthine | cytosol | 2.4.2.4 | WP_030284726.1 | -
DURIPP: Deoxyuridine phosphorylase | Deoxyuridine + Phosphate <-> 2-Deoxy-D-ribose 1-phosphate + Uracil | cytosol | 2.4.2.4 | - | -
PUNP2: Purine-nucleoside phosphorylase (Deoxyadenosine) | Deoxyadenosine + Phosphate <-> 2-Deoxy-D-ribose 1-phosphate + Adenine | cytosol | 2.4.2.1 | WP_030284726.1 | -
PUNP4: Purine-nucleoside phosphorylase (Deoxyguanosine) | Deoxyguanosine + Phosphate <-> 2-Deoxy-D-ribose 1-phosphate + Guanine | cytosol | 2.4.2.4 | WP_030284726.1 | -
TMDPP: Thymidine phosphorylase | Phosphate + Thymidine <-> 2-Deoxy-D-ribose 1-phosphate + Thymine | cytosol | 2.4.2.4 | WP_030284682.1 | -
GUAD: Guanine deaminase | Guanine + H+ + H2O -> Ammonium + Xanthine | cytosol | 3.5.4.3 | WP_030279227.1 | -
XAND: Xanthine dehydrogenase | H2O + NAD+ + Xanthine -> H+ + NADH + Urate | cytosol | 1.17.1.4 | WP_030280195.1 or WP_030280199.1 or WP_030287543.1 or WP_051739433.1 or WP_051739449.1 or (WP_030280088.1 and WP_030280194.1 and WP_030281295.1) | -
XPPT: Xanthine phosphoribosyltransferase | 5-Phospho-alpha-D-ribose 1-diphosphate + Xanthine -> Diphosphate + Xanthosine 5'-phosphate | cytosol | 2.4.2.8 | WP_030284500.1 | -
GUAPRT: Guanine phosphoribosyltransferase | Guanine + 5-Phospho-alpha-D-ribose 1-diphosphate -> GMP + Diphosphate | cytosol | 2.4.2.8 | WP_030278527.1 or WP_030284500.1 | -
GK1: Guanylate kinase (GMP:ATP) | ATP + GMP <-> ADP + GDP | cytosol | 2.7.4.8 | WP_051739052.1 | -
PUNP3: Purine-nucleoside phosphorylase (Guanosine) | Guanosine + Phosphate <-> Guanine + Alpha-D-Ribose 1-phosphate | cytosol | 2.4.2.15 | WP_030284726.1 | -
ADPT: Adenine phosphoribosyltransferase | Adenine + 5-Phospho-alpha-D-ribose 1-diphosphate -> AMP + Diphosphate | cytosol | 2.4.2.8 | WP_030278527.1 | -
PYROX: Pyrimidine oxygenase | H+ + NADH + O2 + Uracil -> NAD+ + Ureidoacrylate peracid | cytosol | - | (WP_030279442.1 and WP_030286090.1) or (WP_030286090.1 and WP_030289315.1) | -
URACPAH: Peroxyureidoacrylate hydrolase | H2O + Ureidoacrylate peracid -> Carbamate + H+ + Peroxyaminoacrylate | cytosol | 3.5.1.110 | WP_037677615.1 | -
CBMD: Carbamate deaminase | Carbamate + 2 H+ -> CO2 + Ammonium | cytosol | 4.2.1.104 | none (spontaneous) | -
POAACR: Peroxyaminoacrylate reductase | NADH + Peroxyaminoacrylate -> 3-Aminoacrylate + H2O + NAD+ | cytosol | - | WP_030286183.1 | -
3AMACHYD: 3-aminoacrylate hydrolase | 3-Aminoacrylate + H+ + H2O -> Malonate semialdehyde + Ammonium | cytosol | 3.5.1.- | WP_030282791.1 | -
UPPRT: Uracil phosphoribosyltransferase | 5-Phospho-alpha-D-ribose 1-diphosphate + Uracil -> Diphosphate + UMP | cytosol | 2.4.2.9 | WP_030278580.1 or WP_030285976.1 | -
UMPK: UMP kinase | ATP + UMP <-> ADP + UDP | cytosol | 2.7.4.4 | WP_030285143.1 or WP_030289223.1 | -
ADK1: Adenylate kinase | AMP + ATP <-> 2 ADP | cytosol | 2.7.4.3 | WP_030283437.1 | -
ADK3: Adentylate kinase (GTP) | AMP + GTP <-> ADP + GDP | cytosol | 2.7.4.4 | WP_030283437.1 | -
ADNK1: Adenosine kinase | Adenosine + ATP -> ADP + AMP + H+ | cytosol | 2.7.1.74 | WP_030281850.1 or WP_030283437.1 | -
ATPHs: ATP amine hydrolysis (spontaneous) | ATP + H+ + H2O -> ITP + Ammonium | cytosol | 3.5.4.18 | none (spontaneous) | -
ADK4: Adentylate kinase (ITP) | AMP + ITP <-> ADP + IDP | cytosol | - | WP_030283437.1 | -
NTP10: Nucleoside-triphosphatase (ITP) | H2O + ITP -> H+ + IDP + Phosphate | cytosol | 3.6.1.5 | WP_030280913.1 or WP_078653788.1 | -
NTPP9: Nucleoside triphosphate pyrophosphorylase (itp) | H2O + ITP -> H+ + IMP + Diphosphate | cytosol | 3.6.1.8 | WP_051739556.1 | -
CSND: Cytosine deaminase | Cytosine + H+ + H2O -> Ammonium + Uracil | cytosol | 3.5.4.1 | WP_030287676.1 or WP_051739121.1 or WP_051739770.1 or WP_078653737.1 | -
CYTD: Cytidine deaminase | Cytidine + H+ + H2O -> Ammonium + Uridine | cytosol | 3.5.4.5 | WP_030284681.1 | -
URIK1: Uridine kinase  ATPUridine | ATP + Uridine -> ADP + H+ + UMP | cytosol | 2.7.1.48 | WP_030286740.1 | -
URIK2: Uridine kinase (GTP:Uridine) | GTP + Uridine -> GDP + H+ + UMP | cytosol | 2.7.1.48 | WP_030286740.1 | -
CYTDK1: ATP:cytidine 5'-phosphotransferase | ATP + Cytidine -> ADP + CMP + H+ | cytosol | 2.7.1.48 | WP_030286740.1 | -
CYTDK2: Cytidine kinase (GTP) | Cytidine + GTP -> CMP + GDP + H+ | cytosol | 2.7.1.48 | WP_030286740.1 | -
CYTK1: Cytidylate kinase (CMP) | ATP + CMP <-> ADP + CDP | cytosol | 2.7.4.25 | WP_030285143.1 | -
NDPK3: Nucleoside-diphosphate kinase (ATP:CDP) | ATP + CDP <-> ADP + CTP | cytosol | 2.7.4.6 | WP_030283902.1 or WP_051739698.1 | -
NTP5: Nucleoside-triphosphatase (CTP) | CTP + H2O -> CDP + H+ + Phosphate | cytosol | 3.6.1.5 | WP_030280913.1 or WP_078653788.1 | -
RNDR3: Ribonucleoside-diphosphate reductase (CDP) | CDP + Reduced thioredoxin -> DCDP + H2O + Oxidized thioredoxin | cytosol | 1.17.4.1 | WP_030280646.1 or WP_030286841.1 or WP_030288186.1 or (WP_030280882.1 and WP_030280884.1) or (WP_030282357.1 and WP_078653909.1) | -
CYTK2: Cytidylate kinase (dCMP) | ATP + DCMP <-> ADP + DCDP | cytosol | 2.7.4.25 | WP_030285143.1 | -
NDPK7: Nucleoside-diphosphate kinase (ATP:dCDP) | ATP + DCDP <-> ADP + DCTP | cytosol | 2.7.4.6 | WP_030283902.1 or WP_051739698.1 | -
DCTPD: DCTP deaminase | DCTP + H+ + H2O -> DUTP + Ammonium | cytosol | 3.5.4.13 | WP_030284504.1 | -
DUTPDP: DUTP diphosphatase | DUTP + H2O -> DUMP + H+ + Diphosphate | cytosol | 3.6.1.23 | WP_030285283.1 | -
TMDS: Thymidylate synthase | DUMP + 5,10-Methylenetetrahydrofolate -> 7,8-Dihydrofolate + DTMP | cytosol | 2.1.1.45 | WP_030281932.1 or WP_051739390.1 | -
DTMPK: DTMP kinase | ATP + DTMP <-> ADP + DTDP | cytosol | 2.7.4.9 | WP_030285362.1 | -
NDPK4: Nucleoside-diphosphate kinase (ATP:dTDP) | ATP + DTDP <-> ADP + DTTP | cytosol | 2.7.4.6 | WP_030283902.1 or WP_051739698.1 | -
NTPP7: Nucleoside triphosphate pyrophosphorylase (dttp) | DTTP + H2O -> DTMP + H+ + Diphosphate | cytosol | 3.6.1.19 | WP_051739462.1 | -
NDPK6: Nucleoside-diphosphate kinase (ATP:dUDP) | ATP + DUDP <-> ADP + DUTP | cytosol | 2.7.4.6 | WP_030283902.1 or WP_051739698.1 | -
NTPP3: Nucleoside triphosphate pyrophosphorylase (dctp) | DCTP + H2O -> DCMP + H+ + Diphosphate | cytosol | 3.6.1.65 | WP_030286166.1 or WP_030286542.1 or WP_051739462.1 or WP_078654214.1 | -
NTPP4: Nucleoside triphosphate pyrophosphorylase (ctp) | CTP + H2O -> CMP + H+ + Diphosphate | cytosol | 3.6.1.8 | WP_030286166.1 or WP_030286542.1 or WP_051739462.1 or WP_078654214.1 | -
RNTR3c: Ribonucleoside-triphosphate reductase (CTP) (flavodoxin) | CTP + Flavodoxin (reduced) - obsolete -> DCTP + H2O + Flavodoxin (oxidized) - obsolete | cytosol | - | - | -
DADA: Deoxyadenosine deaminase | Deoxyadenosine + H+ + H2O -> Deoxyinosine + Ammonium | cytosol | 3.5.4.4 | WP_030286861.1 or WP_030289246.1 | -
DGUNC: Diguanylate cyclase | 2 GTP -> 2 Diphosphate + Cyclic diguanosine monophosphate | cytosol | - | WP_030280799.1 or WP_030282226.1 or WP_030283254.1 or WP_030284756.1 or WP_030284839.1 or WP_030285876.1 or WP_078654352.1 | -
DURIK1: Deoxyuridine kinase (ATP:Deoxyuridine) | ATP + Deoxyuridine -> ADP + DUMP + H+ | cytosol | 2.7.1.21 | WP_030285256.1 | -
GTPH1: GTP diphosphohydrolase | GTP + 2 H2O -> GMP + 2 H+ + 2 Phosphate | cytosol | 3.6.1.5 | WP_030278529.1 | -
GTPHs: GTP amine hydrolysis (spontaneous) | GTP + H+ + H2O -> Ammonium + XTP | cytosol | - | none (spontaneous) | -
NTPP11: Nucleoside triphosphate pyrophosphorylase (xtp) | H2O + XTP -> H+ + Diphosphate + Xanthosine 5'-phosphate | cytosol | 3.6.1.66 | WP_051739556.1 | -
LDGUNPD: Linear diguanylate phosphodiesterase | H2O + 5-Phosphoguanylyl(3->5)guanosine -> 2 GMP + H+ | cytosol | - | - | -
NDPK1: Nucleoside-diphosphate kinase (ATP:GDP) | ATP + GDP <-> ADP + GTP | cytosol | 2.7.4.6 | WP_030283902.1 or WP_051739698.1 | -
NDPK2: Nucleoside-diphosphate kinase (ATP:UDP) | ATP + UDP <-> ADP + UTP | cytosol | 2.7.4.6 | WP_030283902.1 or WP_051739698.1 | -
NTPP8: Nucleoside triphosphate pyrophosphorylase (utp) | H2O + UTP -> H+ + Diphosphate + UMP | cytosol | 3.6.1.8 | WP_051739462.1 | -
NNATr: Nicotinate-nucleotide adenylyltransferase | ATP + H+ + Nicotinate D-ribonucleotide <-> Deamino-NAD+ + Diphosphate | cytosol | 2.7.7.18 | WP_051739587.1 | -
NTD10pp: 5'-nucleotidase (XMP) | H2O + Xanthosine 5'-phosphate -> Phosphate + Xanthosine | periplasm | 3.1.3.5 | WP_051739800.1 | -
NTD11pp: 5'-nucleotidase (IMP) | H2O + IMP -> Inosine + Phosphate | periplasm | 3.1.3.5 | WP_051739800.1 | -
NTD2pp: 5'-nucleotidase (UMP) | H2O + UMP -> Phosphate + Uridine | periplasm | 3.1.3.5 | WP_051739800.1 | -
NTD3pp: 5'-nucleotidase (dCMP) | DCMP + H2O -> Deoxycytidine + Phosphate | periplasm | 3.1.3.89 | WP_051739800.1 | -
NTD4pp: 5'-nucleotidase (CMP) | CMP + H2O -> Cytidine + Phosphate | periplasm | 3.1.3.91 | WP_051739800.1 | -
NTD5pp: 5'-nucleotidase (dTMP) | DTMP + H2O -> Phosphate + Thymidine | periplasm | 3.1.3.89 | WP_051739800.1 | -
NTD6pp: 5'-nucleotidase (dAMP) | DAMP + H2O -> Deoxyadenosine + Phosphate | periplasm | 3.1.3.89 | WP_051739800.1 | -
NTD7pp: 5'-nucleotidase (AMP) | AMP + H2O -> Adenosine + Phosphate | periplasm | 3.1.3.5 | WP_051739800.1 | -
NTD8pp: 5'-nucleotidase (dGMP) | DGMP + H2O -> Deoxyguanosine + Phosphate | periplasm | 3.1.3.89 | WP_051739800.1 | -
NTD9pp: 5'-nucleotidase (GMP) | GMP + H2O -> Guanosine + Phosphate | periplasm | 3.1.3.5 | WP_051739800.1 | -
NTP3: Nucleoside-triphosphatase (GTP) | GTP + H2O -> GDP + H+ + Phosphate | cytosol | 3.6.5.6 | WP_030280913.1 or WP_078653788.1 | -
NTPP2: Nucleoside triphosphate pyrophosphorylase (gtp) | GTP + H2O -> GMP + H+ + Diphosphate | cytosol | 3.6.1.8 | WP_051739462.1 | -
NTPP6: Nucleoside triphosphate pyrophosphorylase (atp) | ATP + H2O -> AMP + H+ + Diphosphate | cytosol | 3.6.1.8 | WP_051739462.1 | -
NTPTP2: Nucleoside triphosphate tripolyhydrolase | GTP + H2O -> Guanosine + Inorganic triphosphate | cytosol | - | WP_051739838.1 | -
RNDR1: Ribonucleoside-diphosphate reductase (ADP) | ADP + Reduced thioredoxin -> DADP + H2O + Oxidized thioredoxin | cytosol | 1.17.4.1 | WP_030280646.1 or WP_030286841.1 or WP_030288186.1 or (WP_030280882.1 and WP_030280884.1) | -
DADK: Deoxyadenylate kinase | ATP + DAMP <-> ADP + DADP | cytosol | 2.7.4.3 | WP_030283437.1 or WP_030285652.1 | -
NDPK8: Nucleoside-diphosphate kinase (ATP:dADP) | ATP + DADP <-> ADP + DATP | cytosol | 2.7.4.6 | WP_030283902.1 or WP_051739698.1 | -
NTPP5: Nucleoside triphosphate pyrophosphorylase (datp) | DATP + H2O -> DAMP + H+ + Diphosphate | cytosol | 3.6.1.19 | WP_051739462.1 | -
RNDR2: Ribonucleoside-diphosphate reductase (GDP) | GDP + Reduced thioredoxin -> DGDP + H2O + Oxidized thioredoxin | cytosol | 1.17.4.1 | WP_030280646.1 or WP_030286841.1 or WP_030288186.1 or (WP_030280882.1 and WP_030280884.1) or (WP_030282357.1 and WP_078653909.1) | -
DGK1: Deoxyguanylate kinase (dGMP:ATP) | ATP + DGMP <-> ADP + DGDP | cytosol | 2.7.4.8 | WP_051739052.1 | -
NDPK5: Nucleoside-diphosphate kinase (ATP:dGDP) | ATP + DGDP <-> ADP + DGTP | cytosol | 2.7.4.6 | WP_030283902.1 or WP_051739698.1 | -
NTPP1: Nucleoside triphosphate pyrophosphorylase (dgtp) | DGTP + H2O -> DGMP + H+ + Diphosphate | cytosol | 3.6.1.19 | WP_051739462.1 | -
NTPTP1: Nucleoside triphosphate tripolyhydrolase | DGTP + H2O -> Deoxyguanosine + Inorganic triphosphate | cytosol | 3.1.5.1 | WP_051739838.1 | -
RNDR4: Ribonucleoside-diphosphate reductase (UDP) | Reduced thioredoxin + UDP -> DUDP + H2O + Oxidized thioredoxin | cytosol | 1.17.4.1 | WP_030280646.1 or WP_030286841.1 or WP_030288186.1 or (WP_030280882.1 and WP_030280884.1) | -
TMDK1: Thymidine kinase (ATP:thymidine) | ATP + Thymidine -> ADP + DTMP + H+ | cytosol | 2.7.1.21 | WP_030285256.1 | -